# Lysine biosynthesis - Treponema parvum
KEGG pathway tpav00300
Organism: Treponema parvum (Prokaryotes > Bacteria > Spirochaetota > Treponema)
The steps and any description are KEGG's general ones. This genome's genes are matched to them by orthology.
Class: Metabolism > Amino acid metabolism

Lysine biosynthesis, succinyl-DAP pathway, aspartate => lysine (module M00016, partly present)
(1) L-Aspartate => 4-Phospho-L-aspartate. ATP + L-Aspartate <=> ADP + 4-Phospho-L-aspartate (R00480, EC 2.7.2.4). Catalysed by aspartate kinase: HRQ91_05785; bifunctional aspartokinase / homoserine dehydrogenase 1: thrA (HRQ91_07090).
(2) 4-Phospho-L-aspartate => L-Aspartate 4-semialdehyde. L-Aspartate 4-semialdehyde + Orthophosphate + NADP+ <=> 4-Phospho-L-aspartate + NADPH + H+ (R02291, EC 1.2.1.11). Catalysed by aspartate-semialdehyde dehydrogenase: asd (HRQ91_08760).
(3) L-Aspartate 4-semialdehyde => (2S,4S)-4-Hydroxy-2,3,4,5-tetrahydrodipicolinate. L-Aspartate 4-semialdehyde + Pyruvate <=> (2S,4S)-4-Hydroxy-2,3,4,5-tetrahydrodipicolinate + H2O (R10147, EC 4.3.3.7). Catalysed by 4-hydroxy-tetrahydrodipicolinate synthase: HRQ91_08765, HRQ91_11160.
(4) (2S,4S)-4-Hydroxy-2,3,4,5-tetrahydrodipicolinate => 2,3,4,5-Tetrahydrodipicolinate. 2,3,4,5-Tetrahydrodipicolinate + NAD+ + H2O <=> (2S,4S)-4-Hydroxy-2,3,4,5-tetrahydrodipicolinate + NADH + H+ (R04198, EC 1.17.1.8). Catalysed by 4-hydroxy-tetrahydrodipicolinate reductase: dapB (HRQ91_05790). Alternatively: 2,3,4,5-Tetrahydrodipicolinate + NADP+ + H2O <=> (2S,4S)-4-Hydroxy-2,3,4,5-tetrahydrodipicolinate + NADPH + H+ (R04199, EC 1.17.1.8). Catalysed by 4-hydroxy-tetrahydrodipicolinate reductase: dapB.
(5) 2,3,4,5-Tetrahydrodipicolinate => N-Succinyl-2-L-amino-6-oxoheptanedioate. Reaction R04365. No gene is listed for this step.
(6) N-Succinyl-2-L-amino-6-oxoheptanedioate <=> N-Succinyl-LL-2,6-diaminoheptanedioate. N-Succinyl-LL-2,6-diaminoheptanedioate + 2-Oxoglutarate <=> N-Succinyl-2-L-amino-6-oxoheptanedioate + L-Glutamate (R04475, EC 2.6.1.17). Catalysed by acetylornithine/N-succinyldiaminopimelate aminotransferase: HRQ91_09560.
(7) N-Succinyl-LL-2,6-diaminoheptanedioate => LL-2,6-Diaminoheptanedioate. N-Succinyl-LL-2,6-diaminoheptanedioate + H2O <=> Succinate + LL-2,6-Diaminoheptanedioate (R02734, EC 3.5.1.18). Catalysed by succinyl-diaminopimelate desuccinylase: HRQ91_00475.
(8) LL-2,6-Diaminoheptanedioate <=> meso-2,6-Diaminoheptanedioate. Reaction R02735. No gene is listed for this step.
(9) meso-2,6-Diaminoheptanedioate => L-Lysine. meso-2,6-Diaminoheptanedioate <=> L-Lysine + CO2 (R00451, EC 4.1.1.20). Catalysed by diaminopimelate decarboxylase: HRQ91_08755.

Further reactions
- 2,3,4,5-Tetrahydrodipicolinate <=> LL-2,6-Diaminoheptanedioate. LL-2,6-Diaminoheptanedioate + 2-Oxoglutarate <=> 2,3,4,5-Tetrahydrodipicolinate + L-Glutamate + H2O (R07613, EC 2.6.1.83). Catalysed by LL-diaminopimelate aminotransferase: HRQ91_08055.
- meso-2,6-Diaminoheptanedioate => UDP-N-acetylmuramoyl-L-alanyl-gamma-D-glutamyl-meso-2,6-diaminopimelate. ATP + UDP-N-acetylmuramoyl-L-alanyl-D-glutamate + meso-2,6-Diaminoheptanedioate <=> ADP + Orthophosphate + UDP-N-acetylmuramoyl-L-alanyl-gamma-D-glutamyl-meso-2,6-diaminopimelate (R02788, EC 6.3.2.13). Catalysed by UDP-N-acetylmuramoyl-L-alanyl-D-glutamate--2,6-diaminopimelate ligase: HRQ91_09675.
- UDP-N-acetylmuramoyl-L-alanyl-gamma-D-glutamyl-meso-2,6-diaminopimelate => UDP-N-acetylmuramoyl-L-alanyl-D-glutamyl-6-carboxy-L-lysyl-D-alanyl-D-alanine. ATP + UDP-N-acetylmuramoyl-L-alanyl-gamma-D-glutamyl-meso-2,6-diaminopimelate + D-Alanyl-D-alanine <=> ADP + Orthophosphate + UDP-N-acetylmuramoyl-L-alanyl-D-glutamyl-6-carboxy-L-lysyl-D-alanyl-D-alanine (R04617, EC 6.3.2.10). Catalysed by UDP-N-acetylmuramoyl-tripeptide--D-alanyl-D-alanine ligase: HRQ91_04215.
- L-Homoserine <=> L-Aspartate 4-semialdehyde. L-Homoserine + NAD+ <=> L-Aspartate 4-semialdehyde + NADH + H+ (R01773, EC 1.1.1.3). Catalysed by bifunctional aspartokinase / homoserine dehydrogenase 1: thrA.
- L-Homoserine <=> L-Aspartate 4-semialdehyde. L-Homoserine + NADP+ <=> L-Aspartate 4-semialdehyde + NADPH + H+ (R01775, EC 1.1.1.3). Catalysed by bifunctional aspartokinase / homoserine dehydrogenase 1: thrA.
